MapMan bin: Solute transport > carrier-mediated transport > CDF superfamily > CDF family > manganese cation transporter (Mn-CDF-type)
Species: Arabidopsis thaliana
Database: MapMan bin assignment (Mercator4 X4, Ensembl Plants 39)
Identifier: 24.2.9.2.2
Parent bin: Solute transport > carrier-mediated transport > CDF superfamily > CDF family

Genes assigned to this bin (3):
- AT1G16310 (Cation efflux family protein)
- AT1G79520 (Cation efflux family protein)
- AT3G58060 (Cation efflux family protein)
